DTMP biosynthesis via salvage pathway in Takifugu flavidus

Class: Pyrimidine metabolism. Proteins placed by automatic annotation (unreviewed entries).

Sub-pathway: dTMP from thymine
Step 1 of 2: thymidine phosphorylase (EC 2.4.2.4); pyrimidine-nucleoside phosphorylase (EC 2.4.2.2). Genes: D4764_22G0005870 (A0A5C6NFZ1)
  thymidine + phosphate = 2-deoxy-alpha-D-ribose 1-phosphate + thymine [RHEA:16037]
